Chorismate biosynthesis in Rhodosalinus halophilus

Class: Metabolic intermediate biosynthesis. Proteins placed by automatic annotation (unreviewed entries).

Sub-pathway: chorismate from D-erythrose 4-phosphate and phosphoenolpyruvate
Step 2 of 7: 3-dehydroquinate synthase (EC 4.2.3.4). Genes: aroB (DRV85_10675, A0A365U8J1)
  7-phospho-2-dehydro-3-deoxy-D-arabino-heptonate = 3-dehydroquinate + phosphate [RHEA:21968]
Step 3 of 7: 3-dehydroquinate dehydratase (EC 4.2.1.10). Genes: aroQ (DRV85_10245, A0A365U8F8)
  3-dehydroquinate = 3-dehydroshikimate + H2O [RHEA:21096]
Step 4 of 7: shikimate dehydrogenase (NADP(+)) (EC 1.1.1.25). Genes: aroE (DRV85_12010, A0A365U7M3)
  shikimate + NADP(+) = 3-dehydroshikimate + NADPH + H(+) [RHEA:17737]
Step 5 of 7: shikimate kinase (EC 2.7.1.71). Genes: aroK (DRV85_14540, A0A365U659), aroK (DRV85_10680, A0A365U8X7)
  shikimate + ATP = 3-phosphoshikimate + ADP + H(+) [RHEA:13121]
Step 6 of 7: 3-phosphoshikimate 1-carboxyvinyltransferase (EC 2.5.1.19). Genes: aroA (DRV85_12785, A0A365U6X9)
  3-phosphoshikimate + phosphoenolpyruvate = 5-O-(1-carboxyvinyl)-3-phosphoshikimate + phosphate [RHEA:21256]
Step 7 of 7: chorismate synthase (EC 4.2.3.5). Genes: aroC (DRV85_06845, A0A365U9A9)
  5-O-(1-carboxyvinyl)-3-phosphoshikimate = chorismate + phosphate [RHEA:21020]
